Protoporphyrin-IX biosynthesis in Advenella mimigardefordensis DPN7

Class: Porphyrin-containing compound metabolism. Proteins placed by automatic annotation (unreviewed entries).

Sub-pathway: 5-aminolevulinate from L-glutamyl-tRNA(Glu)
Step 1 of 2: glutamyl-tRNA reductase (EC 1.2.1.70). Genes: hemA (MIM_c37060, W0PFJ1)
  (S)-4-amino-5-oxopentanoate + tRNA(Glu) + NADP(+) = L-glutamyl-tRNA(Glu) + NADPH + H(+) [RHEA:12344]
Step 2 of 2: glutamate-1-semialdehyde 2,1-aminomutase (EC 5.4.3.8). Genes: hemL (MIM_c29610, W0PHU6)
  (S)-4-amino-5-oxopentanoate = 5-aminolevulinate [RHEA:14265]

Sub-pathway: coproporphyrinogen-III from 5-aminolevulinate
Step 1 of 4: porphobilinogen synthase (EC 4.2.1.24). Genes: hemB (MIM_c38790, W0PK50)
  2 5-aminolevulinate = porphobilinogen + 2 H2O + H(+) [RHEA:24064]
Step 2 of 4: hydroxymethylbilane synthase (EC 2.5.1.61). Genes: hemC (MIM_c18320, W0PEI3)
  4 porphobilinogen + H2O = hydroxymethylbilane + 4 NH4(+) [RHEA:13185]
Step 3 of 4: uroporphyrinogen-III synthase (EC 4.2.1.75). Genes: MIM_c18330 (W0PFS4)
  hydroxymethylbilane = uroporphyrinogen III + H2O [RHEA:18965]
Step 4 of 4: uroporphyrinogen decarboxylase (EC 4.1.1.37). Genes: hemE (MIM_c07600, W0P812)
  uroporphyrinogen III + 4 H(+) = coproporphyrinogen III + 4 CO2 [RHEA:19865]

Sub-pathway: protoporphyrinogen-IX from coproporphyrinogen-III (AdoMet route)
Step 1 of 1: coproporphyrinogen dehydrogenase (EC 1.3.98.3). Genes: hemN1 (MIM_c03200, W0PAA5)
  coproporphyrinogen III + 2 S-adenosyl-L-methionine = protoporphyrinogen IX + 2 5'-deoxyadenosine + 2 L-methionine + 2 CO2 [RHEA:15425]

Sub-pathway: protoporphyrin-IX from protoporphyrinogen-IX
Step 1 of 1. Genes: MIM_c14660 (W0P9Z3)
  protoporphyrinogen IX + 3 A = protoporphyrin IX + 3 AH2 [RHEA:62000]
